EMBL GEMs Meiothermus chliarophilus DSM 9957: Transport, Inner Membrane
Organism: Meiothermus chliarophilus DSM 9957
97 reactions and 64 genes.
The model file names no subsystems; reactions are grouped by the subsystem or pathway that their identifiers have in BiGG, VMH, KEGG or MetaCyc, so a group may be only a fragment of its pathway.

1. 1,2 diacylglycerol transport via flipping (periplasm to cytoplasm, n-C12:0)
   1,2-Diacyl-sn-glycerol (didodecanoyl, n-C12:0) [periplasm] -> 1,2-Diacyl-sn-glycerol (didodecanoyl, n-C12:0) [cytosol]

2. 1,2 diacylglycerol transport via flipping (periplasm to cytoplasm, n-C14:0)
   1,2-Diacyl-sn-glycerol (ditetradecanoyl, n-C14:0) [periplasm] -> 1,2-Diacyl-sn-glycerol (ditetradecanoyl, n-C14:0) [cytosol]

3. 1,2 diacylglycerol transport via flipping (periplasm to cytoplasm, n-C14:1)
   1,2-Diacyl-sn-glycerol (ditetradec-7-enoyl, n-C14:1) [periplasm] -> 1,2-Diacyl-sn-glycerol (ditetradec-7-enoyl, n-C14:1) [cytosol]

4. 1,2 diacylglycerol transport via flipping (periplasm to cytoplasm, n-C16:1)
   1,2-Diacyl-sn-glycerol (dihexadec-9-enoyl, n-C16:1) [periplasm] -> 1,2-Diacyl-sn-glycerol (dihexadec-9-enoyl, n-C16:1) [cytosol]

5. 1,2 diacylglycerol transport via flipping (periplasm to cytoplasm, n-C18:0)
   1,2-Diacyl-sn-glycerol (dioctadecanoyl, n-C18:0) [periplasm] -> 1,2-Diacyl-sn-glycerol (dioctadecanoyl, n-C18:0) [cytosol]

6. 1,2 diacylglycerol transport via flipping (periplasm to cytoplasm, n-C18:1)
   1,2-Diacyl-sn-glycerol (dioctadec-11-enoyl, n-C18:1) [periplasm] -> 1,2-Diacyl-sn-glycerol (dioctadec-11-enoyl, n-C18:1) [cytosol]

7. 2-Acyl-sn-glycero-3-phosphoethanolamine (n-C12:0) transporter via facilitated diffusion (periplasm)
   2-Acyl-sn-glycero-3-phosphoethanolamine (n-C12:0) [periplasm] -> 2-Acyl-sn-glycero-3-phosphoethanolamine (n-C12:0) [cytosol]

8. 2-Acyl-sn-glycero-3-phosphoethanolamine (n-C14:0) transporter via facilitated diffusion (periplasm)
   2-Acyl-sn-glycero-3-phosphoethanolamine (n-C14:0) [periplasm] -> 2-Acyl-sn-glycero-3-phosphoethanolamine (n-C14:0) [cytosol]

9. 2-Acyl-sn-glycero-3-phosphoethanolamine (n-C14:1) transporter via facilitated diffusion (periplasm)
   2-Acyl-sn-glycero-3-phosphoethanolamine (n-C14:1) [periplasm] -> 2-Acyl-sn-glycero-3-phosphoethanolamine (n-C14:1) [cytosol]

10. 2-Acyl-sn-glycero-3-phosphoethanolamine (n-C16:0) transporter via facilitated diffusion (periplasm)
   2-Acyl-sn-glycero-3-phosphoethanolamine (n-C16:0) [periplasm] -> 2-Acyl-sn-glycero-3-phosphoethanolamine (n-C16:0) [cytosol]

11. 2-Acyl-sn-glycero-3-phosphoethanolamine (n-C16:1) transporter via facilitated diffusion (periplasm)
   2-Acyl-sn-glycero-3-phosphoethanolamine (n-C16:1) [periplasm] -> 2-Acyl-sn-glycero-3-phosphoethanolamine (n-C16:1) [cytosol]

12. 2-Acyl-sn-glycero-3-phosphoethanolamine (n-C18:0) transporter via facilitated diffusion (periplasm)
   2-Acyl-sn-glycero-3-phosphoethanolamine (n-C18:0) [periplasm] -> 2-Acyl-sn-glycero-3-phosphoethanolamine (n-C18:0) [cytosol]

13. 2-Acyl-sn-glycero-3-phosphoethanolamine (n-C18:1) transporter via facilitated diffusion (periplasm)
   2-Acyl-sn-glycero-3-phosphoethanolamine (n-C18:1) [periplasm] -> 2-Acyl-sn-glycero-3-phosphoethanolamine (n-C18:1) [cytosol]

14. 2-Acyl-sn-glycero-3-phosphoglycerol (n-C12:0) transporter via facilitated diffusion (periplasm)
   2-Acyl-sn-glycero-3-phosphoglycerol (n-C12:0) [periplasm] -> 2-Acyl-sn-glycero-3-phosphoglycerol (n-C12:0) [cytosol]

15. 2-Acyl-sn-glycero-3-phosphoglycerol (n-C14:0) transporter via facilitated diffusion (periplasm)
   2-Acyl-sn-glycero-3-phosphoglycerol (n-C14:0) [periplasm] -> 2-Acyl-sn-glycero-3-phosphoglycerol (n-C14:0) [cytosol]

16. 2-Acyl-sn-glycero-3-phosphoglycerol (n-C14:1) transporter via facilitated diffusion (periplasm)
   2-Acyl-sn-glycero-3-phosphoglycerol (n-C14:1) [periplasm] -> 2-Acyl-sn-glycero-3-phosphoglycerol (n-C14:1) [cytosol]

17. 2-Acyl-sn-glycero-3-phosphoglycerol (n-C16:1) transporter via facilitated diffusion (periplasm)
   2-Acyl-sn-glycero-3-phosphoglycerol (n-C16:1) [periplasm] -> 2-Acyl-sn-glycero-3-phosphoglycerol (n-C16:1) [cytosol]

18. 2-Acyl-sn-glycero-3-phosphoglycerol (n-C18:0) transporter via facilitated diffusion (periplasm)
   2-Acyl-sn-glycero-3-phosphoglycerol (n-C18:0) [periplasm] -> 2-Acyl-sn-glycero-3-phosphoglycerol (n-C18:0) [cytosol]

19. 2-Acyl-sn-glycero-3-phosphoglycerol (n-C18:1) transporter via facilitated diffusion (periplasm)
   2-Acyl-sn-glycero-3-phosphoglycerol (n-C18:1) [periplasm] -> 2-Acyl-sn-glycero-3-phosphoglycerol (n-C18:1) [cytosol]

20. 4 hydroxyphenylacetate transport in via proton symport periplasm
   H+ [periplasm] + 4-Hydroxyphenylacetate [periplasm] -> H+ [cytosol] + 4-Hydroxyphenylacetate [cytosol]
   Genes: WP_027894018.1

21. Acetate reversible transport via proton symport (periplasm)
   Acetate [periplasm] + H+ [periplasm] <-> Acetate [cytosol] + H+ [cytosol]
   Genes: WP_027894306.1

22. Na+/Acetate symport (periplasm)
   Acetate [periplasm] + Sodium [periplasm] <-> Acetate [cytosol] + Sodium [cytosol]
   Genes: WP_027894306.1

23. D-alanyl-D-alanine (DalaDala) transport via ABC system (periplasm)
   ATP [cytosol] + H2O [cytosol] + D-Alanyl-D-alanine [periplasm] -> ADP [cytosol] + D-Alanyl-D-alanine [cytosol] + H+ [cytosol] + Phosphate [cytosol]

24. L-arginine transport via ABC system (periplasm), EC 3.6.3.21
   ATP [cytosol] + H2O [cytosol] + L-Arginine [periplasm] -> ADP [cytosol] + L-Arginine [cytosol] + H+ [cytosol] + Phosphate [cytosol]
   Genes: WP_027893115.1 and WP_027893116.1

25. Arginine/agmatine antiport (periplasm)
   Agmatine [cytosol] + L-Arginine [periplasm] <-> L-Arginine [cytosol] + Agmatine [periplasm]
   Genes: WP_027893153.1

26. Butyrate transport via proton symport, reversible (periplasm)
   Butyrate (n-C4:0) [periplasm] + H+ [periplasm] <-> Butyrate (n-C4:0) [cytosol] + H+ [cytosol]
   Genes: WP_027894306.1

27. Butyrate transport via sodium symport (periplasm)
   Butyrate (n-C4:0) [periplasm] + Sodium [periplasm] -> Butyrate (n-C4:0) [cytosol] + Sodium [cytosol]
   Genes: WP_027894306.1

28. Copper transport via ABC system (periplasm), EC 3.6.3.4
   ATP [cytosol] + H2O [cytosol] + Cu2+ [periplasm] -> ADP [cytosol] + Cu2+ [cytosol] + H+ [cytosol] + Phosphate [cytosol]
   Genes: WP_027892626.1 and WP_027892627.1 and WP_027893155.1

29. D-arabinose transport via proton antiport (periplasm)
   H+ [periplasm] + D Arabinose [cytosol] -> H+ [cytosol] + D Arabinose [periplasm]
   Genes: WP_027893080.1

30. Iron (II) transport via ABC system (GTP) (periplasm)
   GTP [cytosol] + H2O [cytosol] + Fe2+ [periplasm] -> Fe2+ [cytosol] + GDP [cytosol] + H+ [cytosol] + Phosphate [cytosol]
   Genes: WP_027891836.1

31. Iron (III) transport via ABC system (GTP) (periplasm)
   GTP [cytosol] + H2O [cytosol] + Fe3+ [periplasm] -> Fe3+ [cytosol] + GDP [cytosol] + H+ [cytosol] + Phosphate [cytosol]
   Genes: WP_027891836.1

32. Enterochelin transport (secretion)
   Enterochelin [cytosol] + H+ [periplasm] -> H+ [cytosol] + Enterochelin [periplasm]
   Genes: WP_027891315.1

33. Sn-glycerol-3-phosphocholine transport via ABC system (periplasm)
   ATP [cytosol] + H2O [cytosol] + Sn-Glycero-3-phosphocholine [periplasm] -> ADP [cytosol] + Sn-Glycero-3-phosphocholine [cytosol] + H+ [cytosol] + Phosphate [cytosol]
   Genes: (WP_027891103.1 and WP_027891248.1 and WP_027892721.1 and WP_027894184.1) or (WP_027891103.1 and WP_027891248.1 and WP_027894124.1 and WP_027894184.1)

34. Sn-glycerol-3-phosphoethanolamine transport via ABC system (periplasm)
   ATP [cytosol] + H2O [cytosol] + Sn-Glycero-3-phosphoethanolamine [periplasm] -> ADP [cytosol] + Sn-Glycero-3-phosphoethanolamine [cytosol] + H+ [cytosol] + Phosphate [cytosol]
   Genes: (WP_027891103.1 and WP_027891248.1 and WP_027892721.1 and WP_027894184.1) or (WP_027891103.1 and WP_027891248.1 and WP_027894124.1 and WP_027894184.1)

35. Sn-glycerol-3-phosphoglycerol transport via ABC system (periplasm)
   ATP [cytosol] + H2O [cytosol] + Glycerophosphoglycerol [periplasm] -> ADP [cytosol] + Glycerophosphoglycerol [cytosol] + H+ [cytosol] + Phosphate [cytosol]
   Genes: (WP_027891103.1 and WP_027891248.1 and WP_027892721.1 and WP_027894184.1) or (WP_027891103.1 and WP_027891248.1 and WP_027894124.1 and WP_027894184.1)

36. Sn-glycerol-3-phosphoethanolamine transport via ABC system (periplasm)
   ATP [cytosol] + H2O [cytosol] + Sn-Glycero-3-phospho-1-inositol [periplasm] -> ADP [cytosol] + Sn-Glycero-3-phospho-1-inositol [cytosol] + H+ [cytosol] + Phosphate [cytosol]
   Genes: (WP_027891103.1 and WP_027891248.1 and WP_027892721.1 and WP_027894184.1) or (WP_027891103.1 and WP_027891248.1 and WP_027894124.1 and WP_027894184.1)

37. Sn-glycerol-3-phosphoserine transport via ABC system (periplasm)
   ATP [cytosol] + H2O [cytosol] + Glycerophosphoserine [periplasm] -> ADP [cytosol] + Glycerophosphoserine [cytosol] + H+ [cytosol] + Phosphate [cytosol]
   Genes: (WP_027891103.1 and WP_027891248.1 and WP_027892721.1 and WP_027894184.1) or (WP_027891103.1 and WP_027891248.1 and WP_027894124.1 and WP_027894184.1)

38. D-glucose transport via ABC system (periplasm), EC 3.6.3.17
   ATP [cytosol] + H2O [cytosol] + D-Glucose [periplasm] -> ADP [cytosol] + D-Glucose [cytosol] + H+ [cytosol] + Phosphate [cytosol]
   Genes: WP_027894129.1 and WP_027894130.1 and WP_027894131.1 and WP_027894184.1

39. Sn-Glycerol 3-phosphate transport via ABC system (periplasm), EC 3.6.3.20
   ATP [cytosol] + H2O [cytosol] + Glycerol 3-phosphate [periplasm] -> ADP [cytosol] + Glycerol 3-phosphate [cytosol] + H+ [cytosol] + Phosphate [cytosol]
   Genes: (WP_027891103.1 and WP_027891248.1 and WP_027892721.1 and WP_027894184.1) or (WP_027891103.1 and WP_027891248.1 and WP_027894124.1 and WP_027894184.1)

40. Glycerol transport via channel (periplasm)
   Glycerol [cytosol] <-> Glycerol [periplasm]
   Genes: none (spontaneous)

41. H2O transport via diffusion (periplasm)
   H2O [periplasm] <-> H2O [cytosol]
   Genes: WP_036219690.1 (can also be spontaneous)

42. L-isoleucine transport via ABC system (periplasm)
   ATP [cytosol] + H2O [cytosol] + L-Isoleucine [periplasm] -> ADP [cytosol] + H+ [cytosol] + L-Isoleucine [cytosol] + Phosphate [cytosol]
   Genes: (WP_027892496.1 and WP_027893289.1 and WP_027894276.1 and WP_027894277.1 and WP_027894278.1) or (WP_027893287.1 and WP_027893921.1 and WP_027893925.1 and WP_027894279.1 and WP_027894280.1)

43. Lactose transport via proton symport (periplasm)
   H+ [periplasm] + Lactose [periplasm] <-> H+ [cytosol] + Lactose [cytosol]

44. L-leucine transport via ABC system (periplasm)
   ATP [cytosol] + H2O [cytosol] + L-Leucine [periplasm] -> ADP [cytosol] + H+ [cytosol] + L-Leucine [cytosol] + Phosphate [cytosol]
   Genes: (WP_027893051.1 and WP_027894277.1 and WP_027894278.1 and WP_027894279.1) or (WP_027892496.1 and WP_027893289.1 and WP_027894276.1 and WP_027894277.1 and WP_027894278.1) or (WP_027893287.1 and WP_027893921.1 and WP_027893925.1 and WP_027894279.1 and WP_027894280.1)

45. L-leucine reversible transport via proton symport (periplasm)
   H+ [periplasm] + L-Leucine [periplasm] <-> H+ [cytosol] + L-Leucine [cytosol]

46. Melibiose transport in via symport (periplasm)
   H+ [periplasm] + Melibiose [periplasm] -> H+ [cytosol] + Melibiose [cytosol]
   Genes: WP_036219779.1

47. Ammonium transport out via K+ antiport (periplasm)
   Potassium [cytosol] + Ammonium [periplasm] -> Ammonium [cytosol] + Potassium [periplasm]
   Genes: WP_027891414.1

48. Nitrate transport in via proton symport (periplasm)
   H+ [periplasm] + Nitrate [periplasm] -> H+ [cytosol] + Nitrate [cytosol]
   Genes: WP_027891934.1

49. Phosphatidate transport via ABC system (n-C12:0, periplasm)
   ATP [cytosol] + H2O [cytosol] + 1,2-didodecanoyl-sn-glycerol 3-phosphate [cytosol] -> ADP [cytosol] + H+ [cytosol] + Phosphate [cytosol] + 1,2-didodecanoyl-sn-glycerol 3-phosphate [periplasm]
   Genes: WP_027891003.1 or WP_027892236.1 or WP_027894297.1 or WP_051303996.1

50. Phosphatidate transport via ABC system (n-C14:0, periplasm)
   ATP [cytosol] + H2O [cytosol] + 1,2-ditetradecanoyl-sn-glycerol 3-phosphate [cytosol] -> ADP [cytosol] + H+ [cytosol] + Phosphate [cytosol] + 1,2-ditetradecanoyl-sn-glycerol 3-phosphate [periplasm]
   Genes: WP_027891003.1 or WP_027892236.1 or WP_027894297.1 or WP_051303996.1

51. Phosphatidate transport via ABC system (n-C14:1, periplasm)
   ATP [cytosol] + H2O [cytosol] + 1,2-ditetradec-7-enoyl-sn-glycerol 3-phosphate [cytosol] -> ADP [cytosol] + H+ [cytosol] + Phosphate [cytosol] + 1,2-ditetradec-7-enoyl-sn-glycerol 3-phosphate [periplasm]
   Genes: WP_027891003.1 or WP_027892236.1 or WP_027894297.1 or WP_051303996.1

52. Phosphatidate transport via ABC system (n-C16:0, periplasm)
   ATP [cytosol] + H2O [cytosol] + 1,2-dihexadecanoyl-sn-glycerol 3-phosphate [cytosol] -> ADP [cytosol] + H+ [cytosol] + Phosphate [cytosol] + 1,2-dihexadecanoyl-sn-glycerol 3-phosphate [periplasm]
   Genes: WP_027891003.1 or WP_027892236.1 or WP_027894297.1 or WP_051303996.1

53. Phosphatidate transport via ABC system (n-C16:1, periplasm)
   ATP [cytosol] + H2O [cytosol] + 1,2-dihexadec-9-enoyl-sn-glycerol 3-phosphate [cytosol] -> ADP [cytosol] + H+ [cytosol] + Phosphate [cytosol] + 1,2-dihexadec-9-enoyl-sn-glycerol 3-phosphate [periplasm]
   Genes: WP_027891003.1 or WP_027892236.1 or WP_027894297.1 or WP_051303996.1

54. Phosphatidate transport via ABC system (n-C18:0, periplasm)
   ATP [cytosol] + H2O [cytosol] + 1,2-dioctadecanoyl-sn-glycerol 3-phosphate [cytosol] -> ADP [cytosol] + H+ [cytosol] + Phosphate [cytosol] + 1,2-dioctadecanoyl-sn-glycerol 3-phosphate [periplasm]
   Genes: WP_027891003.1 or WP_027892236.1 or WP_027894297.1 or WP_051303996.1

55. Phosphatidate transport via ABC system (n-C18:1, periplasm)
   ATP [cytosol] + H2O [cytosol] + 1,2-dioctadec-11-enoyl-sn-glycerol 3-phosphate [cytosol] -> ADP [cytosol] + H+ [cytosol] + Phosphate [cytosol] + 1,2-dioctadec-11-enoyl-sn-glycerol 3-phosphate [periplasm]
   Genes: WP_027891003.1 or WP_027892236.1 or WP_027894297.1 or WP_051303996.1

56. Phenylacetic acid transport via sodium symport MSF
   Sodium [periplasm] + Phenylacetic acid [periplasm] <-> Sodium [cytosol] + Phenylacetic acid [cytosol]

57. Phosphatidylethanolamine transport via ABC system (n-C12:0, periplasm)
   ATP [cytosol] + H2O [cytosol] + Phosphatidylethanolamine (didodecanoyl, n-C12:0) [cytosol] -> ADP [cytosol] + H+ [cytosol] + Phosphate [cytosol] + Phosphatidylethanolamine (didodecanoyl, n-C12:0) [periplasm]
   Genes: WP_027891003.1 or WP_027892236.1 or WP_027894297.1 or WP_051303996.1

58. Phosphatidylethanolamine transport via ABC system (n-C14:0, periplasm)
   ATP [cytosol] + H2O [cytosol] + Phosphatidylethanolamine (ditetradecanoyl, n-C14:0) [cytosol] -> ADP [cytosol] + H+ [cytosol] + Phosphate [cytosol] + Phosphatidylethanolamine (ditetradecanoyl, n-C14:0) [periplasm]
   Genes: WP_027891003.1 or WP_027892236.1 or WP_027894297.1 or WP_051303996.1

59. Phosphatidylethanolamine transport via ABC system (n-C14:1, periplasm)
   ATP [cytosol] + H2O [cytosol] + Phosphatidylethanolamine (ditetradec-7-enoyl, n-C14:1) [cytosol] -> ADP [cytosol] + H+ [cytosol] + Phosphate [cytosol] + Phosphatidylethanolamine (ditetradec-7-enoyl, n-C14:1) [periplasm]
   Genes: WP_027891003.1 or WP_027892236.1 or WP_027894297.1 or WP_051303996.1

60. Phosphatidylethanolamine transport via ABC system (n-C16:0, periplasm)
   ATP [cytosol] + H2O [cytosol] + Phosphatidylethanolamine (dihexadecanoyl, n-C16:0) [cytosol] -> ADP [cytosol] + H+ [cytosol] + Phosphate [cytosol] + Phosphatidylethanolamine (dihexadecanoyl, n-C16:0) [periplasm]
   Genes: WP_027891003.1 or WP_027892236.1 or WP_027894297.1 or WP_051303996.1

61. Phosphatidylethanolamine transport via ABC system (n-C16:1, periplasm)
   ATP [cytosol] + H2O [cytosol] + Phosphatidylethanolamine (dihexadec-9enoyl, n-C16:1) [cytosol] -> ADP [cytosol] + H+ [cytosol] + Phosphate [cytosol] + Phosphatidylethanolamine (dihexadec-9enoyl, n-C16:1) [periplasm]
   Genes: WP_027891003.1 or WP_027892236.1 or WP_027894297.1 or WP_051303996.1

62. Phosphatidylethanolamine transport via ABC system (n-C18:0, periplasm)
   ATP [cytosol] + H2O [cytosol] + Phosphatidylethanolamine (dioctadecanoyl, n-C18:0) [cytosol] -> ADP [cytosol] + H+ [cytosol] + Phosphate [cytosol] + Phosphatidylethanolamine (dioctadecanoyl, n-C18:0) [periplasm]
   Genes: WP_027891003.1 or WP_027892236.1 or WP_027894297.1 or WP_051303996.1

63. Phosphatidylethanolamine transport via ABC system (n-C18:1, periplasm)
   ATP [cytosol] + H2O [cytosol] + Phosphatidylethanolamine (dioctadec-11-enoyl, n-C18:1) [cytosol] -> ADP [cytosol] + H+ [cytosol] + Phosphate [cytosol] + Phosphatidylethanolamine (dioctadec-11-enoyl, n-C18:1) [periplasm]
   Genes: WP_027891003.1 or WP_027892236.1 or WP_027894297.1 or WP_051303996.1

64. Phosphatidylglycerol transport via ABC system (n-C12:0, periplasm)
   ATP [cytosol] + H2O [cytosol] + Phosphatidylglycerol (didodecanoyl, n-C12:0) [cytosol] -> ADP [cytosol] + H+ [cytosol] + Phosphate [cytosol] + Phosphatidylglycerol (didodecanoyl, n-C12:0) [periplasm]
   Genes: WP_027891003.1 or WP_027892236.1 or WP_027894297.1 or WP_051303996.1

65. Phosphatidylglycerol transport via ABC system (n-C14:0, periplasm)
   ATP [cytosol] + H2O [cytosol] + Phosphatidylglycerol (ditetradecanoyl, n-C14:0) [cytosol] -> ADP [cytosol] + H+ [cytosol] + Phosphate [cytosol] + Phosphatidylglycerol (ditetradecanoyl, n-C14:0) [periplasm]
   Genes: WP_027891003.1 or WP_027892236.1 or WP_027894297.1 or WP_051303996.1

66. Phosphatidylglycerol transport via ABC system (n-C14:1, periplasm)
   ATP [cytosol] + H2O [cytosol] + Phosphatidylglycerol (ditetradec-7-enoyl, n-C14:1) [cytosol] -> ADP [cytosol] + H+ [cytosol] + Phosphate [cytosol] + Phosphatidylglycerol (ditetradec-7-enoyl, n-C14:1) [periplasm]
   Genes: WP_027891003.1 or WP_027892236.1 or WP_027894297.1 or WP_051303996.1

67. Phosphatidylglycerol transport via ABC system (n-C16:0, periplasm)
   ATP [cytosol] + H2O [cytosol] + Phosphatidylglycerol (dihexadecanoyl, n-C16:0) [cytosol] -> ADP [cytosol] + H+ [cytosol] + Phosphate [cytosol] + Phosphatidylglycerol (dihexadecanoyl, n-C16:0) [periplasm]
   Genes: WP_027891003.1 or WP_027892236.1 or WP_027894297.1 or WP_051303996.1

68. Phosphatidylglycerol transport via ABC system (n-C16:1, periplasm)
   ATP [cytosol] + H2O [cytosol] + Phosphatidylglycerol (dihexadec-9-enoyl, n-C16:1) [cytosol] -> ADP [cytosol] + H+ [cytosol] + Phosphate [cytosol] + Phosphatidylglycerol (dihexadec-9-enoyl, n-C16:1) [periplasm]
   Genes: WP_027891003.1 or WP_027892236.1 or WP_027894297.1 or WP_051303996.1

69. Phosphatidylglycerol transport via ABC system (n-C18:0, periplasm)
   ATP [cytosol] + H2O [cytosol] + Phosphatidylglycerol (dioctadecanoyl, n-C18:0) [cytosol] -> ADP [cytosol] + H+ [cytosol] + Phosphate [cytosol] + Phosphatidylglycerol (dioctadecanoyl, n-C18:0) [periplasm]
   Genes: WP_027891003.1 or WP_027892236.1 or WP_027894297.1 or WP_051303996.1

70. Phosphatidylglycerol transport via ABC system (n-C18:1, periplasm)
   ATP [cytosol] + H2O [cytosol] + Phosphatidylglycerol (dioctadec-11-enoyl, n-C18:1) [cytosol] -> ADP [cytosol] + H+ [cytosol] + Phosphate [cytosol] + Phosphatidylglycerol (dioctadec-11-enoyl, n-C18:1) [periplasm]
   Genes: WP_027891003.1 or WP_027892236.1 or WP_027894297.1 or WP_051303996.1

71. Phosphatidylglycerophosphate transport via ABC system (n-C12:0, periplasm)
   ATP [cytosol] + H2O [cytosol] + Phosphatidylglycerophosphate (didodecanoyl, n-C12:0) [cytosol] -> ADP [cytosol] + H+ [cytosol] + Phosphate [cytosol] + Phosphatidylglycerophosphate (didodecanoyl, n-C12:0) [periplasm]
   Genes: WP_027891003.1 or WP_027892236.1 or WP_027894297.1 or WP_051303996.1

72. Phosphatidylglycerophosphate transport via ABC system (n-C14:0, periplasm)
   ATP [cytosol] + H2O [cytosol] + Phosphatidylglycerophosphate (ditetradecanoyl, n-C14:0) [cytosol] -> ADP [cytosol] + H+ [cytosol] + Phosphate [cytosol] + Phosphatidylglycerophosphate (ditetradecanoyl, n-C14:0) [periplasm]
   Genes: WP_027891003.1 or WP_027892236.1 or WP_027894297.1 or WP_051303996.1

73. Phosphatidylglycerophosphate transport via ABC system (n-C14:1, periplasm)
   ATP [cytosol] + H2O [cytosol] + Phosphatidylglycerophosphate (ditetradec-7-enoyl, n-C14:1) [cytosol] -> ADP [cytosol] + H+ [cytosol] + Phosphate [cytosol] + Phosphatidylglycerophosphate (ditetradec-7-enoyl, n-C14:1) [periplasm]
   Genes: WP_027891003.1 or WP_027892236.1 or WP_027894297.1 or WP_051303996.1

74. Phosphatidylglycerophosphate transport via ABC system (n-C16:1, periplasm)
   ATP [cytosol] + H2O [cytosol] + Phosphatidylglycerophosphate (dihexadec-9-enoyl, n-C16:1) [cytosol] -> ADP [cytosol] + H+ [cytosol] + Phosphate [cytosol] + Phosphatidylglycerophosphate (dihexadec-9-enoyl, n-C16:1) [periplasm]
   Genes: WP_027891003.1 or WP_027892236.1 or WP_027894297.1 or WP_051303996.1

75. Phosphatidylglycerophosphate transport via ABC system (n-C18:0, periplasm)
   ATP [cytosol] + H2O [cytosol] + Phosphatidylglycerophosphate (dioctadecanoyl, n-C18:0) [cytosol] -> ADP [cytosol] + H+ [cytosol] + Phosphate [cytosol] + Phosphatidylglycerophosphate (dioctadecanoyl, n-C18:0) [periplasm]
   Genes: WP_027891003.1 or WP_027892236.1 or WP_027894297.1 or WP_051303996.1

76. Phosphatidylglycerophosphate transport via ABC system (n-C18:1, periplasm)
   ATP [cytosol] + H2O [cytosol] + Phosphatidylglycerophosphate (dioctadec-11-enoyl, n-C18:1) [cytosol] -> ADP [cytosol] + H+ [cytosol] + Phosphate [cytosol] + Phosphatidylglycerophosphate (dioctadec-11-enoyl, n-C18:1) [periplasm]
   Genes: WP_027891003.1 or WP_027892236.1 or WP_027894297.1 or WP_051303996.1

77. Phosphate transport in via three Na+ symporter (periplasm)
   3 Sodium [periplasm] + Phosphate [periplasm] -> 3 Sodium [cytosol] + Phosphate [cytosol]
   Genes: WP_027891184.1

78. Propanal transport via channel (periplasm)
   Propanal [cytosol] <-> Propanal [periplasm]

79. H+/Propionate symporter (periplasm)
   H+ [periplasm] + Propionate (n-C3:0) [periplasm] -> H+ [cytosol] + Propionate (n-C3:0) [cytosol]
   Genes: WP_027894306.1

80. Na+/Propionate symporter (periplasm)
   Sodium [periplasm] + Propionate (n-C3:0) [periplasm] -> Sodium [cytosol] + Propionate (n-C3:0) [cytosol]
   Genes: WP_027894306.1

81. Putrescine transport via ABC system (periplasm), EC 3.6.3.31
   ATP [cytosol] + H2O [cytosol] + Putrescine [periplasm] -> ADP [cytosol] + H+ [cytosol] + Phosphate [cytosol] + Putrescine [cytosol]
   Genes: WP_027893911.1 or (WP_027891617.1 and WP_027891620.1 and WP_027891621.1 and WP_027892514.1) or (WP_027891619.1 and WP_027891620.1 and WP_027891621.1 and WP_027892514.1) or (WP_027891979.1 and WP_027891980.1 and WP_027891981.1 and WP_036218420.1)

82. Pyruvate reversible transport via proton symport (periplasm)
   H+ [periplasm] + Pyruvate [periplasm] <-> H+ [cytosol] + Pyruvate [cytosol]
   Genes: WP_027894306.1

83. Pyruvate transport via sodium symport
   Sodium [periplasm] + Pyruvate [periplasm] -> Sodium [cytosol] + Pyruvate [cytosol]
   Genes: WP_027894306.1

84. D-ribose transport via ABC system (periplasm), EC 3.6.3.17
   ATP [cytosol] + H2O [cytosol] + D-Ribose [periplasm] -> ADP [cytosol] + H+ [cytosol] + Phosphate [cytosol] + D-Ribose [cytosol]
   Genes: WP_027891445.1

85. Spermidine transport via ABC system (periplasm), EC 3.6.3.31
   ATP [cytosol] + H2O [cytosol] + Spermidine [periplasm] -> ADP [cytosol] + H+ [cytosol] + Phosphate [cytosol] + Spermidine [cytosol]
   Genes: (WP_027891617.1 and WP_027891620.1 and WP_027891621.1 and WP_027892514.1) or (WP_027891619.1 and WP_027891620.1 and WP_027891621.1 and WP_027892514.1) or (WP_027891979.1 and WP_027891980.1 and WP_027891981.1 and WP_036218420.1)

86. Thymidine transport in via proton symport (periplasm)
   H+ [periplasm] + Thymidine [periplasm] <-> H+ [cytosol] + Thymidine [cytosol]

87. L-valine transport via ABC system (periplasm)
   ATP [cytosol] + H2O [cytosol] + L-Valine [periplasm] -> ADP [cytosol] + H+ [cytosol] + Phosphate [cytosol] + L-Valine [cytosol]
   Genes: (WP_027892496.1 and WP_027893289.1 and WP_027894276.1 and WP_027894277.1 and WP_027894278.1) or (WP_027893287.1 and WP_027893921.1 and WP_027893925.1 and WP_027894279.1 and WP_027894280.1)

88. Arsenate reversible transport via symport (periplasm)
   H+ [periplasm] + Arsenate [periplasm] <-> Arsenate [cytosol] + H+ [cytosol]
   Genes: WP_027892303.1

89. Arsenate transporter via sodium antiport (periplasm)
   Arsenate [cytosol] + Sodium [periplasm] -> Sodium [cytosol] + Arsenate [periplasm]

90. L-cysteine uptake via ABC system (periplasm), EC 3.6.3.21
   ATP [cytosol] + H2O [cytosol] + L-Cysteine [periplasm] -> ADP [cytosol] + L-Cysteine [cytosol] + H+ [cytosol] + Phosphate [cytosol]
   Genes: WP_027888525.1 and WP_027888526.1 and WP_043983051.1

91. L-cysteine export via facilitated transport
   L-Cysteine [cytosol] -> L-Cysteine [periplasm]
   Genes: WP_036218423.1 or WP_081698419.1

92. Glutathione export via ABC system (cytoplasm to periplasm)
   ATP [cytosol] + Reduced glutathione [cytosol] + H2O [cytosol] -> ADP [cytosol] + H+ [cytosol] + Phosphate [cytosol] + Reduced glutathione [periplasm]
   Genes: WP_027894297.1

93. Reduced glutathione via ABC system (periplasm)
   ATP [cytosol] + H2O [cytosol] + Reduced glutathione [periplasm] -> ADP [cytosol] + Reduced glutathione [cytosol] + H+ [cytosol] + Phosphate [cytosol]
   Genes: (WP_027891947.1 and WP_027894020.1 and WP_036218406.1 and WP_084542428.1) or (WP_027894020.1 and WP_027894021.1 and WP_027894269.1 and WP_084542428.1)

94. Indole transport via proton symport, irreversible (periplasm)
   H+ [cytosol] + Indole [cytosol] -> H+ [periplasm] + Indole [periplasm]
   Genes: WP_027891862.1

95. Indole transport via proton symport, reversible (periplasm)
   H+ [periplasm] + Indole [periplasm] <-> H+ [cytosol] + Indole [cytosol]

96. L-lysine transport via ABC system (periplasm), EC 3.6.3.21
   ATP [cytosol] + H2O [cytosol] + L-Lysine [periplasm] -> ADP [cytosol] + H+ [cytosol] + L-Lysine [cytosol] + Phosphate [cytosol]
   Genes: WP_027893115.1 and WP_027893116.1

97. L-lysine transport out via proton antiport (cytoplasm to periplasm)
   L-Lysine [cytosol] + H+ [periplasm] -> H+ [cytosol] + L-Lysine [periplasm]
   Genes: WP_027893552.1

Genes: WP_027894018.1, WP_027894306.1, WP_027893115.1, WP_027893116.1, WP_027893153.1, WP_027892303.1, WP_027892626.1, WP_027892627.1, WP_027893155.1, WP_027888525.1, WP_027888526.1, WP_043983051.1, WP_036218423.1, WP_081698419.1, WP_027893080.1, WP_027891836.1, WP_027891315.1, WP_027891103.1, WP_027891248.1, WP_027892721.1, WP_027894184.1, WP_027894124.1, WP_027894129.1, WP_027894130.1, WP_027894131.1, WP_027894297.1, WP_027891947.1, WP_027894020.1, WP_036218406.1, WP_084542428.1, WP_027894021.1, WP_027894269.1, WP_036219690.1, WP_027892496.1, WP_027893289.1, WP_027894276.1, WP_027894277.1, WP_027894278.1, WP_027893287.1, WP_027893921.1, WP_027893925.1, WP_027894279.1, WP_027894280.1, WP_027891862.1, WP_027893051.1, WP_027893552.1, WP_036219779.1, WP_027891414.1, WP_027891934.1, WP_027891003.1, WP_027892236.1, WP_051303996.1, WP_027891184.1, WP_027893911.1, WP_027891617.1, WP_027891620.1, WP_027891621.1, WP_027892514.1, WP_027891619.1, WP_027891979.1, WP_027891980.1, WP_027891981.1, WP_036218420.1, WP_027891445.1